Organism: Colletotrichum sidae. Proteins placed by automatic annotation (unreviewed entries).

Sub-pathway: acetoacetate from (S)-3-hydroxy-3-methylglutaryl-CoA
Step 1 of 1: hydroxymethylglutaryl-CoA lyase (EC 4.1.3.4). Genes: liuE (C8034_v011824, A0A4V3I371)
  (3S)-3-hydroxy-3-methylglutaryl-CoA = acetoacetate + acetyl-CoA [RHEA:24404]

Pathway: (S)-3-hydroxy-3-methylglutaryl-CoA degradation (metabolic intermediate metabolism) in Colletotrichum sidae.
